Organism: Letharia columbiana. Proteins placed by automatic annotation (unreviewed entries).

Other members. Genes: HO173_005688 (A0A8H6L5B2), HO173_001816 (A0A8H6L989)

Pathway: protein neddylation (protein modification) in Letharia columbiana.
